Organism: Gellertiella hungarica. Proteins placed by automatic annotation (unreviewed entries).

Member: 3-deoxy-8-phosphooctulonate synthase (EC 2.5.1.55). Genes: kdsA (GGR23_002090, A0A7W6J508)
  D-arabinose 5-phosphate + phosphoenolpyruvate + H2O = 3-deoxy-alpha-D-manno-2-octulosonate-8-phosphate + phosphate [RHEA:14053]

Pathway: lipopolysaccharide biosynthesis (bacterial outer membrane biogenesis) in Gellertiella hungarica.
